One subsystem of EMBL GEMs Planomicrobium glaciei CGMCC 1 6846, a genome-scale metabolic model of Planomicrobium glaciei CGMCC 1 6846: 10 reactions and 9 genes.
The model file names no subsystems; reactions are grouped by the subsystem or pathway that their identifiers have in BiGG, VMH, KEGG or MetaCyc, so a group may be only a fragment of its pathway.

1. 2-dehydro-3-deoxy-phosphogluconate aldolase, EC 4.1.2.55
   2-Dehydro-3-deoxy-D-gluconate 6-phosphate → Glyceraldehyde 3-phosphate + Pyruvate  (cytosol)
   Genes: WP_074509995.1

2. Transaldolase, EC 2.2.1.2
   Glyceraldehyde 3-phosphate + Sedoheptulose 7-phosphate ⇌ D-Erythrose 4-phosphate + D-Fructose 6-phosphate  (cytosol)
   Genes: WP_036809748.1

3. Transketolase, EC 2.2.1.1
   D-Erythrose 4-phosphate + D-Xylulose 5-phosphate ⇌ D-Fructose 6-phosphate + Glyceraldehyde 3-phosphate  (cytosol)
   Genes: WP_074509471.1

4. Transketolase, EC 2.2.1.1
   Alpha-D-Ribose 5-phosphate + D-Xylulose 5-phosphate ⇌ Glyceraldehyde 3-phosphate + Sedoheptulose 7-phosphate  (cytosol)
   Genes: WP_074509471.1

5. Glucose 6-phosphate dehydrogenase, EC 1.1.1.49
   D-Glucose 6-phosphate + NADP+ ⇌ 6-phospho-D-glucono-1,5-lactone + H+ + NADPH  (cytosol)
   Genes: WP_074509095.1

6. 6-phosphogluconolactonase, EC 3.1.1.31
   6-phospho-D-glucono-1,5-lactone + H2O → 6-Phospho-D-gluconate + H+  (cytosol)
   Genes: WP_074509191.1

7. Phosphogluconate dehydrogenase, EC 1.1.1.44
   6-Phospho-D-gluconate + NADP+ → CO2 + NADPH + D-Ribulose 5-phosphate  (cytosol)
   Genes: WP_074508859.1

8. Ribulose 5-phosphate 3-epimerase, EC 5.1.3.1
   D-Ribulose 5-phosphate ⇌ D-Xylulose 5-phosphate  (cytosol)
   Genes: WP_036806772.1

9. Ribose-5-phosphate isomerase, EC 5.3.1.6
   Alpha-D-Ribose 5-phosphate ⇌ D-Ribulose 5-phosphate  (cytosol)
   Genes: WP_074510516.1

10. Glucose 6 phosphate isomerase, EC 5.3.1.9
   D-Glucose 6-phosphate ⇌ Beta D glucose 6 phosphate  (cytosol)
   Genes: WP_074511100.1

Subsystem: Pentose phosphate pathway